MapMan bin: Nucleotide metabolism > pyrimidines > de novo biosynthesis > dihydroorotate dehydrogenase (PYRD)
Species: Cucumis sativus
Database: MapMan bin assignment (MapMan store resource 536)
Identifier: 6.2.1.4
Parent bin: Nucleotide metabolism > pyrimidines > de novo biosynthesis

Genes assigned to this bin (2):
- csav3_1g039280
- csav3_5g020740
